# RNA processing > mRNA sequestration > mRNA-binding regulatory factor (TZF)

Organism: Petunia axillaris
Source: MapMan bin assignment (PLAZA 5.0)

Genes assigned to this bin (11):
Peaxi162Scf00003g10415, Peaxi162Scf00167g00091, Peaxi162Scf00354g00084, Peaxi162Scf00398g00005, Peaxi162Scf00540g00026, Peaxi162Scf00650g00002, Peaxi162Scf00840g00021, Peaxi162Scf00845g00031, Peaxi162Scf00944g00017, Peaxi162Scf00953g00002, Peaxi162Scf00957g00037

Identifier: 16.8.2
Parent bin: RNA processing > mRNA sequestration
